# Protein translocation > mitochondrion > inner mitochondrion membrane presequence-dependent insertion system

Organism: Triticum dicoccoides
Source: MapMan bin assignment (PLAZA 5.0)

Protein translocation > mitochondrion > inner mitochondrion membrane presequence-dependent insertion system > membrane insertase (Oxa1) (4):
- TRIDC4BG059880
- TRIDC4BG059900
- TRIDC1AG028730
- LOC119272772 (mitochondrial inner membrane protein OXA1-like)

Identifier: 23.2.5
Parent bin: Protein translocation > mitochondrion
Child terms with annotated genes: Protein translocation > mitochondrion > inner mitochondrion membrane presequence-dependent insertion system > membrane insertase (Oxa1) (4)
